# Proteasome - Pyrofollis japonicus
KEGG pathway pare03050
Organism: Pyrofollis japonicus (Prokaryotes > Archaea > Thermoproteota > Pyrofollis)
Derived from the reference map by orthology, which does not show that the pathway is active here.
Class: Genetic Information Processing > Folding, sorting and degradation

The proteasome is a protein-destroying apparatus involved in many essential cellular functions, such as regulation of cell cycle, cell differentiation, signal transduction pathways, antigen processing for appropriate immune responses, stress signaling, inflammatory responses, and apoptosis. It is capable of degrading a variety of cellular proteins in a rapid and timely fashion and most substrate proteins are modified by ubiquitin before their degradation by the proteasome. The proteasome is a large protein complex consisting of a proteolytic core called the 20S particle and ancillary factors that regulate its activity in various ways. The most common form is the 26S proteasome containing one 20S core particle and two 19S regulatory particles that enable the proteasome to degrade ubiquitinated proteins by an ATP-dependent mechanism. Another form is the immunoproteasome containing two 11S regulatory particles, PA28 alpha and PA28 beta, which are induced by interferon gamma under the conditions of intensified immune response. Other regulatory particles include PA28 gamma and PA200. Although PA28 gamma also belongs to a family of activators of the 20S proteasome, it is localized within the nucleus and forms a homoheptamer. PA28 gamma has been implicated in the regulation of cell cycle progression and apoptosis. PA200 has been identified as a large nuclear protein that stimulates proteasomal hydrolysis of peptides.

## Genes
  PYJP_04720: proteasome-activating nucleotidase [K03420]
  psmA (PYJP_18380): archaeal proteasome endopeptidase complex subunit alpha [K03432; EC 3.4.25.1]
  psmB_1 (PYJP_14030): archaeal proteasome endopeptidase complex subunit beta [K03433; EC 3.4.25.1]
  psmB_2 (PYJP_14060): archaeal proteasome endopeptidase complex subunit beta [K03433; EC 3.4.25.1]
